Protein homeostasis > ubiquitin-proteasome system > ubiquitin-fold protein deconjugation > ubiquitin deconjugation > UCH deubiquitinase activities > deubiquitinase (UCH1/2)
Hordeum vulgare, MapMan bin assignment (PLAZA 5.0)

Identifier: 19.2.3.1.3.1
Parent bin: Protein homeostasis > ubiquitin-proteasome system > ubiquitin-fold protein deconjugation > ubiquitin deconjugation > UCH deubiquitinase activities

Genes assigned to this bin (3):
- Horvu_MOREX_6H01G194900
- Horvu_MOREX_6H01G525800
- Horvu_MOREX_6H01G589000
